One subsystem of EMBL GEMs Ruegeria halocynthiae MOLA R1 13b, a genome-scale metabolic model of Ruegeria halocynthiae MOLA R1 13b: 3 reactions and 3 genes.
The model file names no subsystems; reactions are grouped by the subsystem or pathway that their identifiers have in BiGG, VMH, KEGG or MetaCyc, so a group may be only a fragment of its pathway.

1. D Fructose 1 phosphate D glyceraldehyde 3 phosphate lyase, EC 4.1.2.13
   D-Fructose 1-phosphate ⇌ Dihydroxyacetone phosphate + D-Glyceraldehyde  (cytosol)
   Genes: WP_037317117.1

2. Mannose 1 phosphate guanylyltransferase, EC 2.7.7.13
   GTP + H+ + D-Mannose 1-phosphate → GDP-D-mannose + Diphosphate  (cytosol)
   Genes: WP_037314778.1

3. D sorbitol dehydrogenase  D fructose producing, EC 1.1.1.15
   Nicotinamide adenine dinucleotide + D-Sorbitol → D-Fructose + H+ + Nicotinamide adenine dinucleotide - reduced  (cytosol)
   Genes: WP_037308765.1

Subsystem: Fructose and mannose metabolism